ABC transporters - Nicrophorus vespilloides (burying beetle)
KEGG pathway nvl02010
Organism: Nicrophorus vespilloides (burying beetle) (Eukaryotes > Animals > Insects > Coleoptera)
Genes are placed on KEGG's reference pathway by orthology. The organism may not use every step.
Class: Environmental Information Processing > Membrane transport

[Genes]
  Abca3 (108556609): ATP-binding cassette sub-family
  108564404: ATP-binding cassette sub-family
  108566928: ATP-binding cassette sub-family [K05648]
  108564939: ATP-binding cassette sub-family [K05655]
  108556430: ATP-binding cassette sub-family [K05657]
  108563427: multidrug resistance protein 1-like isoform X1 [K05658; EC 7.6.2.2]
  Mdr50 (108563439): multidrug resistance protein 1B [K05658; EC 7.6.2.2]
  Hmt-1 (108566203): ATP-binding cassette sub-family [K05661]
  ABCB7 (108564146): ATP-binding cassette sub-family [K05662]
  MRP (108566785): multidrug resistance-associated protein 1 isoform X1 [K05665; EC 7.6.2.3]
